MapMan bin: Photosynthesis > photophosphorylation > photosystem I > LHC-I complex
Species: Chenopodium quinoa
Database: MapMan bin assignment (MapMan store resource 546)
Identifier: 1.1.4.1
Parent bin: Photosynthesis > photophosphorylation > photosystem I
Child terms with annotated genes: Photosynthesis > photophosphorylation > photosystem I > LHC-I complex > component LHCa1 (2); Photosynthesis > photophosphorylation > photosystem I > LHC-I complex > component LHCa2 (2); Photosynthesis > photophosphorylation > photosystem I > LHC-I complex > component LHCa3 (2); Photosynthesis > photophosphorylation > photosystem I > LHC-I complex > component LHCa4 (2); Photosynthesis > photophosphorylation > photosystem I > LHC-I complex > component LHCa5 (2); Photosynthesis > photophosphorylation > photosystem I > LHC-I complex > component LHCa6 (2)

Photosynthesis > photophosphorylation > photosystem I > LHC-I complex > component LHCa1 (2):
- aur62018252-ra
- aur62037752-ra

Photosynthesis > photophosphorylation > photosystem I > LHC-I complex > component LHCa2 (2):
- aur62040205-ra
- aur62009208-ra

Photosynthesis > photophosphorylation > photosystem I > LHC-I complex > component LHCa3 (2):
aur62036844-ra, aur62040811-ra

Photosynthesis > photophosphorylation > photosystem I > LHC-I complex > component LHCa4 (2):
aur62021663-ra aur62008430-ra

Photosynthesis > photophosphorylation > photosystem I > LHC-I complex > component LHCa5 (2):
- aur62015875-ra
- aur62020348-ra

Photosynthesis > photophosphorylation > photosystem I > LHC-I complex > component LHCa6 (2):
- aur62025294-ra
- aur62028300-ra
